Organism: Chondrus crispus
Source: MapMan bin assignment (Mercator4 X4, Ensembl Plants 39)

DBP5/LOS4 ATP-dependent helicase (1):
- CHC_T00009449001 (poly-A RNA export protein DBP5)

MapMan bin: RNA processing > messenger ribonucleoprotein particle (mRNP) > mRNP remodeling
Identifier: 16.9.2
Parent bin: RNA processing > messenger ribonucleoprotein particle (mRNP)
Child terms with annotated genes: RNA processing > messenger ribonucleoprotein particle (mRNP) > mRNP remodeling > DBP5/LOS4 ATP-dependent helicase (1)
